Protein biosynthesis > ribosome biogenesis > large ribosomal subunit (LSU) > LSU proteome > component RPL13a
Chlamydomonas reinhardtii, MapMan bin assignment (PLAZA 5.0)

Identifier: 17.1.2.1.14
Parent bin: Protein biosynthesis > ribosome biogenesis > large ribosomal subunit (LSU) > LSU proteome

Genes assigned to this bin (1):
- CHLRE_12g532550v5 (ribosomal protein L13a)
